Acetoin degradation in Amycolatopsis panacis

Class: Ketone degradation. Proteins placed by automatic annotation (unreviewed entries).

Other members. Genes: D5S19_08145 (A0A419I856)
